D-Amino acid metabolism - Odobenus rosmarus divergens (Pacific walrus)
KEGG pathway oro00470
Organism: Odobenus rosmarus divergens (Pacific walrus) (Eukaryotes > Animals > Mammals > Carnivora)
The steps and any description are KEGG's general ones. This genome's genes are matched to them by orthology.
Class: Metabolism > Metabolism of other amino acids

[Reactions]
* cis-4-Hydroxy-D-proline => 1-Pyrroline-4-hydroxy-2-carboxylate. cis-4-Hydroxy-D-proline + Oxygen <=> 1-Pyrroline-4-hydroxy-2-carboxylate + Hydrogen peroxide (R04221, EC 1.4.3.3). Catalysed by D-amino-acid oxidase: DAO (101364868).
* D-Ornithine => 5-Amino-2-oxopentanoic acid. D-Ornithine + H2O + Oxygen <=> 5-Amino-2-oxopentanoic acid + Ammonia + Hydrogen peroxide (R02457, EC 1.4.3.3). Catalysed by D-amino-acid oxidase: DAO.
* D-Arginine => 5-Guanidino-2-oxopentanoate. D-Arginine + H2O + Oxygen <=> 5-Guanidino-2-oxopentanoate + Ammonia + Hydrogen peroxide (R02923, EC 1.4.3.3). Catalysed by D-amino-acid oxidase: DAO.
* D-Aspartate => Oxaloacetate. D-Aspartate + H2O + Oxygen <=> Oxaloacetate + Ammonia + Hydrogen peroxide (R00359, EC 1.4.3.1). Catalysed by D-aspartate oxidase: DDO (101382923).
* D-Glutamine => D-Glutamate. D-Glutamine + H2O <=> D-Glutamate + Ammonia (R01579, EC 3.5.1.2). Catalysed by glutaminase: GLS2 (101370122), GLS (101378308).
* D-Glutamate => 5-Oxo-D-proline. D-Glutamate <=> 5-Oxo-D-proline + H2O (R01583, EC 4.2.1.48). Catalysed by D-glutamate cyclase: DGLUCY (101371157).
* L-Serine <=> D-Serine (R00589, EC 5.1.1.18). Catalysed by serine racemase: SRR (101366494).
* D-Proline => 1-Pyrroline-2-carboxylate. D-Proline + Oxygen <=> 1-Pyrroline-2-carboxylate + Hydrogen peroxide (R02894, EC 1.4.3.3). Catalysed by D-amino-acid oxidase: DAO.
